Organism: Solanum tuberosum
Source: MapMan bin assignment (PLAZA 5.0)

Genes assigned to this bin (1):
- LOC102601797 (palmitoyl-monogalactosyldiacylglycerol delta-7 desaturase, chloroplastic)

MapMan bin: Lipid metabolism > fatty acid biosynthesis > fatty acid desaturation > delta-7/delta-9 fatty acid desaturase (FAD5/ADS)
Identifier: 5.1.7.5
Parent bin: Lipid metabolism > fatty acid biosynthesis > fatty acid desaturation
